# Nucleotide metabolism > deoxynucleotides > catabolism > deoxyguanidine triphosphatase (VEN4)

Organism: Elaeis guineensis
Source: MapMan bin assignment (PLAZA 5.0)

Genes assigned to this bin (1):
- p5.00_sc00063_p0048

Identifier: 6.3.3.3
Parent bin: Nucleotide metabolism > deoxynucleotides > catabolism
